Organism: Mycobacterium intracellulare ATCC 13950. Proteins placed by automatic annotation (unreviewed entries).

Sub-pathway: L-homocysteine from O-succinyl-L-homoserine
Step 1 of 1. Genes: metZ (OCU_46570, H8IV99)
  O-succinyl-L-homoserine + hydrogen sulfide = L-homocysteine + succinate [RHEA:27826]

Sub-pathway: L-homoserine from L-aspartate
Step 1 of 3: aspartate kinase (EC 2.7.2.4). Genes: OCU_03530 (H8ILV1)
  L-aspartate + ATP = 4-phospho-L-aspartate + ADP [RHEA:23776]
Step 2 of 3: aspartate-semialdehyde dehydrogenase (EC 1.2.1.11). Genes: asd (OCU_03540, H8ILV2)
  L-aspartate 4-semialdehyde + phosphate + NADP(+) = 4-phospho-L-aspartate + NADPH + H(+) [RHEA:24284]
Step 3 of 3: homoserine dehydrogenase (EC 1.1.1.3). Genes: OCU_15940 (H8IMM8)
  L-homoserine + NAD(+) = L-aspartate 4-semialdehyde + NADH + H(+) [RHEA:15757]
  L-homoserine + NADP(+) = L-aspartate 4-semialdehyde + NADPH + H(+) [RHEA:15761]

Sub-pathway: L-methionine from L-homocysteine (MetE route)
Step 1 of 1: 5-methyltetrahydropteroyltriglutamate--homocysteine S-methyltransferase (EC 2.1.1.14). Genes: metE (OCU_11640, H8IVK8)
  5-methyltetrahydropteroyltri-L-glutamate + L-homocysteine = tetrahydropteroyltri-L-glutamate + L-methionine [RHEA:21196]

Sub-pathway: L-methionine from L-homocysteine (MetH route)
Step 1 of 1: methionine synthase (EC 2.1.1.13). Genes: OCU_23690 (H8IWR2)
  (6S)-5-methyl-5,6,7,8-tetrahydrofolate + L-homocysteine = (6S)-5,6,7,8-tetrahydrofolate + L-methionine [RHEA:11172]

Sub-pathway: O-acetyl-L-homoserine from L-homoserine
Step 1 of 1: homoserine O-acetyltransferase (EC 2.3.1.31). Genes: metXA (OCU_41730, H8IPW3)
  L-homoserine + acetyl-CoA = O-acetyl-L-homoserine + CoA [RHEA:13701]

Pathway: L-methionine biosynthesis via de novo pathway (amino-acid biosynthesis) in Mycobacterium intracellulare ATCC 13950.
